A KEGG organism pathway
Organism: Citrobacter amalonaticus Y19 (Prokaryotes > Bacteria > Enterobacteria > Citrobacter)
Derived from the reference map by orthology, which does not show that the pathway is active here.

[Reactions]
  Succinate + Quinone => Fumarate + Hydroquinone. Quinone + Succinate <=> Hydroquinone + Fumarate (R02164, EC 1.3.5.1). Catalysed by succinate dehydrogenase flavoprotein subunit: sdhA (F384_03175); succinate dehydrogenase iron-sulfur subunit: sdhB (F384_03180); succinate dehydrogenase cytochrome b subunit: sdhC (F384_03165); succinate dehydrogenase membrane anchor subunit: sdhD (F384_03170); succinate dehydrogenase flavoprotein subunit: F384_23920; succinate dehydrogenase iron-sulfur subunit: F384_23915; succinate dehydrogenase subunit C: F384_23910; succinate dehydrogenase subunit D: F384_23905.
  Ubiquinone + NADH + H+ => Ubiquinol + NAD+. Ubiquinone + NADH + H+ + 4 H+ <=> Ubiquinol + NAD+ + 4 H+ (R11945, EC 7.1.1.2). Catalysed by NADH-quinone oxidoreductase subunit A: F384_12215; NADH-quinone oxidoreductase subunit B: F384_12210; NADH-quinone oxidoreductase subunit E: F384_12200; NADH-quinone oxidoreductase subunit F: F384_12195; NADH-quinone oxidoreductase subunit G: F384_12190; NADH-quinone oxidoreductase subunit H: F384_12185; NADH-quinone oxidoreductase subunit I: F384_12180; NADH-quinone oxidoreductase subunit J: F384_12175; NADH-quinone oxidoreductase subunit K: F384_12170; NADH-quinone oxidoreductase subunit L: F384_12165; NADH-quinone oxidoreductase subunit M: F384_12160; NADH-quinone oxidoreductase subunit N: F384_12155; NADH-quinone oxidoreductase subunit C/D: F384_12205.

[Other genes on the map]
  F384_05500: NADH dehydrogenase [K03885; EC 1.6.5.9]
  F384_19015: pyridine nucleotide-disulfide oxidoreductase [K03885; EC 1.6.5.9]
  F384_08375: ubiquinol-cytochrome C reductase [K00411; EC 7.1.1.8]
  F384_08385: cytochrome C [K00413]
  F384_08380: cytochrome b family protein [K00410, K00412]
  F384_01885: protoheme IX farnesyltransferase [K02257; EC 2.5.1.141]
  F384_01890: cytochrome o ubiquinol oxidase subunit IV [K02300]
  F384_01895: cytochrome o ubiquinol oxidase subunit III [K02299]
  F384_01900: cytochrome o ubiquinol oxidase subunit I [K02298; EC 7.1.1.3]
  F384_01905: cytochrome o ubiquinol oxidase subunit II [K02297; EC 7.1.1.3]
  F384_07405: cytochrome D ubiquinol oxidase subunit I [K00425; EC 7.1.1.7]
  F384_03305: cytochrome d terminal oxidase subunit 1 [K00425; EC 7.1.1.7]
  F384_07410: ubiquinol oxidase subunit II [K00426; EC 7.1.1.7]
  F384_03310: cytochrome d ubiquinol oxidase subunit 2 [K00426; EC 7.1.1.7]
  F384_20325: ATP F0F1 synthase subunit alpha [K02111; EC 7.1.2.2, 7.2.2.1]
  F384_20315: ATP synthase F0F1 subunit beta [K02112; EC 7.1.2.2, 7.2.2.1]
  F384_20320: ATP F0F1 synthase subunit gamma [K02115]
  F384_20330: ATP F0F1 synthase subunit delta [K02113]
  atpC (F384_20310): ATP synthase F0F1 subunit epsilon [K02114]
  F384_20345: ATP synthase F0F1 subunit A [K02108]
  F384_20335: ATP F0F1 synthase subunit B [K02109]
  F384_20340: ATP F0F1 synthase subunit C [K02110]
  F384_26755: divalent cation transporter [K01535; EC 7.1.2.1]
  F384_07180: potassium ABC transporter ATPase [K01507; EC 3.6.1.1]
  F384_24320: inorganic pyrophosphatase [K01507; EC 3.6.1.1]
  F384_07540: inorganic pyrophosphatase [K15986; EC 3.6.1.1]
  F384_13765: polyphosphate kinase [K00937; EC 2.7.4.1]

Name of this pathway: Oxidative phosphorylation - Citrobacter amalonaticus Y19
KEGG pathway cama00190
Class: Metabolism > Energy metabolism

[Modules complete in this genome]
  Fumarate reductase, prokaryotes (M00150)
  NADH:quinone oxidoreductase, prokaryotes (M00144)
  Succinate dehydrogenase, prokaryotes (M00149)
  Cytochrome bc1 complex respiratory unit (M00151)
  Cytochrome o ubiquinol oxidase (M00417)
  F-type ATPase, prokaryotes and chloroplasts (M00157)
